# Phenylalanine metabolism - Halobacterium salinarum NRC-1
KEGG pathway hal00360
Organism: Halobacterium salinarum NRC-1 (Prokaryotes > Archaea > Methanobacteriota > Halobacterium)
The steps and any description are KEGG's general ones. This genome's genes are matched to them by orthology.
Class: Metabolism > Amino acid metabolism

Reactions:
- (3S)-3-Hydroxyadipyl-CoA => 3-Oxoadipyl-CoA. (3S)-3-Hydroxyadipyl-CoA + NAD+ <=> 3-Oxoadipyl-CoA + NADH + H+ (R06941, EC 1.1.1.157). Catalysed by 3-hydroxybutyryl-CoA dehydrogenase: hbd1 (VNG_0681G).
- Phenylpyruvate <=> L-Phenylalanine. L-Phenylalanine + 2-Oxoglutarate <=> Phenylpyruvate + L-Glutamate (R00694, EC 2.6.1.1, 2.6.1.9). Catalysed by aspartate aminotransferase: aspB1 (VNG_0502G), aspB2 (VNG_0629G); histidinol-phosphate aminotransferase: hisC1 (VNG_1033G).
- L-Phenylalanine => 2-Phenylacetamide. L-Phenylalanine + Oxygen <=> 2-Phenylacetamide + CO2 (R00698, EC 1.11.1.21). Catalysed by catalase-peroxidase: perA (VNG_6294G).
